A KEGG organism pathway
Organism: Saccharothrix hoggarensis (Prokaryotes > Bacteria > Actinomycetota > Saccharothrix)
Derived from the reference map by orthology, which does not show that the pathway is active here.
Only part of this genome's gene assignments is listed here.

## Reactions
(R)-2-Methylmalate <=> 2-Methylmaleate. (R)-2-Methylmalate <=> 2-Methylmaleate + H2O (R03896, EC 4.2.1.35). Catalysed by 3-isopropylmalate/(R)-2-methylmalate dehydratase small subunit: leuD (ACRAKH_28310).
2-Methylmaleate <=> D-erythro-3-Methylmalate. 2-Methylmaleate + H2O <=> D-erythro-3-Methylmalate (R03898, EC 4.2.1.35). Catalysed by 3-isopropylmalate/(R)-2-methylmalate dehydratase small subunit: leuD.
Pyruvate => (S)-2-Acetolactate. (S)-2-Acetolactate + CO2 <=> 2 Pyruvate (R00226, EC 2.2.1.6). Catalysed by acetolactate synthase I/III small subunit: ilvN (ACRAKH_28420).
Itaconate <=> Itaconyl-CoA. ATP + Itaconate + CoA <=> ADP + Orthophosphate + Itaconyl-CoA (R02404, EC 6.2.1.5). Catalysed by succinyl-CoA synthetase alpha subunit: sucD (ACRAKH_31525); succinyl-CoA synthetase beta subunit: sucC (ACRAKH_31530).

This pathway is C5-Branched dibasic acid metabolism - Saccharothrix hoggarensis.
KEGG pathway shog00660
Class: Metabolism > Carbohydrate metabolism
